AGORA2 Trabulsiella guamensis ATCC 49490: Purine catabolism
Organism: Trabulsiella guamensis ATCC 49490
12 reactions and 16 genes.

reaction | equation | compartment | EC | gene rule | PMID
5aizc decarboxylase | 5-amino-1-(5-phospho-D-ribosyl)imidazole-4-carboxylate + H+ => 5-amino-1-(5-phospho-D-ribosyl)imidazole + CO2 | cytosol | 4.1.1.21 | (g.244739.CDS.1865 and g.244739.CDS.1461) or g.244739.CDS.1461 or g.244739.CDS.1865 | -
Adenosine Deaminase | Adenosine + H2O + H+ => Inosine + Ammonium | cytosol | 3.5.4.4 | g.244739.CDS.899 | -
Purine-Nucleoside Phosphorylase (Inosine) | Inosine + phosphate <=> Hypoxanthine + alpha-D-Ribose 1-phosphate | cytosol | 2.4.2.1, 2.4.2.15 | (g.244739.CDS.2200 or g.244739.CDS.990) or g.244739.CDS.4011 | -
Purine-Nucleoside Phosphorylase (Deoxyinosine) | Deoxyinosine + phosphate <=> 2-Deoxy-D-ribose 1-phosphate + Hypoxanthine | cytosol | 2.4.2.1, 2.4.2.4 | (g.244739.CDS.2200 or g.244739.CDS.990) or g.244739.CDS.4011 | -
Purine-Nucleoside Phosphorylase (Deoxyadenosine) | 2-deoxyadenosine + phosphate <=> 2-Deoxy-D-ribose 1-phosphate + Adenine | cytosol | 2.4.2.1 | (g.244739.CDS.990 or g.244739.CDS.2200) or g.244739.CDS.4011 | -
Purine-Nucleoside Phosphorylase (Deoxyguanosine) | Deoxyguanosine + phosphate <=> 2-Deoxy-D-ribose 1-phosphate + Guanine | cytosol | 2.4.2.1, 2.4.2.4 | (g.244739.CDS.990 or g.244739.CDS.2200) or g.244739.CDS.4011 | -
Guanine Deaminase | Guanine + H2O + H+ => Ammonium + Xanthine | cytosol | 3.5.4.3 | g.244739.CDS.4428 or g.244739.CDS.899 | -
xanthine phosphoribosyltransferase | 5-Phospho-alpha-D-ribose 1-diphosphate + Xanthine => Diphosphate + Xanthosine 5-phosphate | cytosol | 2.4.2.22, 2.4.2.8 | g.244739.CDS.1370 or g.244739.CDS.1035 | -
Xanthine:NAD+ Oxidoreductase | H2O + NAD+ + Xanthine => H+ + NADH + Urate | cytosol | 1.17.1.4 | (g.244739.CDS.3996 or g.244739.CDS.3392) and (g.244739.CDS.4230 or g.244739.CDS.3301) and g.244739.CDS.4588 | -
Purine-Nucleoside Phosphorylase (Guanosine) | Guanosine + phosphate <=> Guanine + alpha-D-Ribose 1-phosphate | cytosol | 2.4.2.1, 2.4.2.15 | (g.244739.CDS.2200 or g.244739.CDS.990) or g.244739.CDS.4011 | -
adenosine hydrolase | Adenosine + H2O => Adenine + D-ribose | cytosol | 3.2.2.8 | g.244739.CDS.2994 | -
5-Nucleotidase (IMP) | H2O + IMP => Inosine + phosphate | cytosol | 3.1.3.5, 3.1.3.99 | g.244739.CDS.1731 | -

Genes: g.244739.CDS.1865, g.244739.CDS.1461, g.244739.CDS.899, g.244739.CDS.2994, g.244739.CDS.4428, g.244739.CDS.1731, g.244739.CDS.990, g.244739.CDS.2200, g.244739.CDS.4011, g.244739.CDS.1370, g.244739.CDS.1035, g.244739.CDS.3996, g.244739.CDS.3392, g.244739.CDS.4230, g.244739.CDS.3301, g.244739.CDS.4588